# Sulfur relay system - Streptomyces qaidamensis
KEGG pathway stsi04122
Organism: Streptomyces qaidamensis (Prokaryotes > Bacteria > Actinomycetota > Streptomyces)
Derived from the reference map by orthology, which does not show that the pathway is active here.
Class: Genetic Information Processing > Folding, sorting and degradation

Ubiquitin and ubiquitin-like proteins (Ubls) are signalling messengers that control many cellular functions, such as cell proliferation, apoptosis, and DNA repair. It is suggested that Ub-protein modification evolved from prokaryotic sulfurtransfer systems. Molybdenum cofactor (Moco) and thiamin are sulfur-containing cofactors whose biosynthesis includes a key sulfur transfer step that uses unique sulfur carrier proteins, MoaD and ThiS. Ubiquitin, MoaD, and ThiS are all structurally related proteins whose C-termini are activated through adenylation by homologous E1-like enzymes. s2T biosynthesis may share similar chemistry with Moco and thiamin synthesis. In Saccharomyces cerevisiae, Urm1 and Uba4 function as part of a ubl protein conjugation system, though they have sequence homology to bacterial sulfur-transfer enzymes and the ability to function in sulfur transfer.

[Interactions and regulation (reference wiring, genes placed by orthology)]
- A4E84_11145 [iscS]/A4E84_28050 [iscS] activates A4E84_18590 [TST]/A4E84_30065 [TST].
- A4E84_15315 [moaD]/A4E84_18045 [moaD]/A4E84_18605 [moaD] binds A4E84_26555 [moeZR].
- A4E84_15315 [moaD]/A4E84_18045 [moaD]/A4E84_18605 [moaD] activates A4E84_05435 [MOCS2B]/A4E84_26670 [MOCS2B].
- A4E84_11145 [iscS]/A4E84_28050 [iscS] activates A4E84_26555 [moeZR].

[Genes]
- A4E84_11145: cysteine desulfurase [K04487; EC 2.8.1.7]
- A4E84_28050: cysteine desulfurase [K04487; EC 2.8.1.7]
- A4E84_18590: thiosulfate sulfurtransferase [K01011; EC 2.8.1.1, 2.8.1.2]
- A4E84_30065: 3-mercaptopyruvate sulfurtransferase [K01011; EC 2.8.1.1, 2.8.1.2]
- A4E84_28060: tRNA 2-thiouridine(34) synthase MnmA [K00566; EC 2.8.1.13]
- A4E84_05435: molybdopterin biosynthesis protein MoeE [K03635; EC 2.8.1.12]
- A4E84_26670: molybdopterin biosynthesis protein MoeE [K03635; EC 2.8.1.12]
- A4E84_05430: cyclic pyranopterin phosphate synthase [K03639; EC 4.1.99.22]
- A4E84_09190: cyclic pyranopterin phosphate synthase [K03639; EC 4.1.99.22]
- A4E84_15315: molybdopterin synthase sulfur carrier subunit [K03636]
- A4E84_18045: molybdopterin synthase sulfur carrier subunit [K03636]
- A4E84_18605: molybdopterin synthase sulfur carrier subunit [K03636]
- A4E84_26555: adenylyltransferase/sulfurtransferase MoeZ [K21147; EC 2.7.7.80, 2.7.7.-, 2.8.1.11, 2.8.1.-]
- A4E84_16740: cyclic pyranopterin monophosphate synthase accessory protein [K03637; EC 4.6.1.17]
- A4E84_10895: thiamine biosynthesis protein ThiS [K03154]
- cysM (A4E84_15310): cysteine synthase B [K21148; EC 2.5.1.113]
- A4E84_15320: peptidase [K21140; EC 3.13.1.6]
